LRRC41
Organism: Homo sapiens
Evidence: text mining, prediction, high-throughput screens or automatic expansion of pathway diagrams; not curated as such by hand
Identifier: Q15345
Protein name: Leucine-rich repeat-containing protein 41

Text-mined or predicted regulation:
- E2F4 (Transcription factor E2F4) regulates transcription of LRRC41 [ARACNe-GTEx, HTRIdb, PAZAR, DoRothEA confidence D; PMID 17531812]
- Transcription factors without a cited paper, each regulates transcription of LRRC41: ARID2, ATF7, HBP1, HMGN3, IRF2, KLF13, KMT2A, MYNN, NFATC1, SMAD5, SREBF1, STAT5A, THAP1, ZNF197, ZNF318 [ReMap, DoRothEA confidence D]; EGR1, ETS1, TFAP2C [PAZAR, DoRothEA confidence D]; EP300, IRF1, MYC, TAF1, YY1 [ENCODE-proximal]; SIX5 [ENCODE-proximal, ReMap, DoRothEA confidence D]; ZNF592 [ARACNe-GTEx, ReMap, DoRothEA confidence C]